Tyrosine metabolism in Gardnerella vaginalis 00703Bmash
Subsystem of AGORA2 Gardnerella vaginalis 00703Bmash, a genome-scale metabolic model of Gardnerella vaginalis 00703Bmash, version 2.01. It holds 3 reactions and 4 genes.
Reactions are grouped by the subsystem they have in other AGORA2 strains.

reaction | equation | compartment | EC | gene rule | PMID
L_AROND: Arogenate dehydrogenase (NAD+) | L-Arogenate + NAD+ ⇌ CO2 + NADH + L-tyrosine | cytoplasm | 1.3.1.43 | NG75_RS00975 | -
L_ARONR: Arogenate dehydrogenase (NADP+) | L-Arogenate + NADP+ ⇌ CO2 + NADPH + L-tyrosine | cytoplasm | 1.3.1.78 | NG75_RS00975 | -
TYRTA: Tyrosine Transaminase | 2-Oxoglutarate + L-tyrosine ⇌ 3-(4-hydroxyphenyl)pyruvate + L-glutamate | cytoplasm | 2.6.1.1, 2.6.1.5, 2.6.1.57, 2.6.1.9 | NG75_RS06110 or NG75_RS0106285 or (unknown gene and NG75_RS01720) | -